Pathway: Teichoic acid biosynthesis - Actinoallomurus sp. NBC_01490
KEGG pathway actq00552
Organism: Actinoallomurus sp. NBC_01490 (Prokaryotes > Bacteria > Actinomycetota > Actinoallomurus)
The steps and any description are KEGG's general ones. This genome's genes are matched to them by orthology.
Class: Metabolism > Glycan biosynthesis and metabolism

Teichoic acids (TAs) are a class of cell surface glycopolymers found in the cell wall of Gram-positive bacteria. They are anionic polymers consisting of glycerol phosphate (GroP) or ribitol phosphate (RboP) repeat units linked by phosphodiester bonds. There are two types of teichoic acids: wall teichoic acid (WTA), which is attached to peptidoglycan by a disaccharide linkage unit, and lipoteichoic acid (LTA), which is attached to the plasma membrane by the Glc-DAG anchor. The repat units of both WTA and LTA may further be modified by glycosyl residues and/or D-alanine esters, generating structural variations.

## Reactions
  di-trans,poly-cis-Undecaprenyl diphosphate => di-trans,poly-cis-Undecaprenyl phosphate. di-trans,poly-cis-Undecaprenyl diphosphate + H2O <=> di-trans,poly-cis-Undecaprenyl phosphate + Orthophosphate (R05627, EC 3.6.1.27). Catalysed by undecaprenyl-diphosphatase: OG417_28175, OG417_38400.
  UDP-N-acetyl-D-glucosamine + di-trans,poly-cis-Undecaprenyl phosphate => N-Acetyl-alpha-D-glucosaminyl-diphospho-ditrans,octacis-undecaprenol. UDP-N-acetyl-D-glucosamine + di-trans,poly-cis-Undecaprenyl phosphate <=> N-Acetyl-alpha-D-glucosaminyl-diphospho-ditrans,octacis-undecaprenol + UMP (R12859, EC 2.7.8.33). Catalysed by UDP-GlcNAc:undecaprenyl-phosphate/decaprenyl-phosphate GlcNAc-1-phosphate transferase: OG417_09660, OG417_12130.
  CDP-glycerol + 4-O-[(2R)-1-Glycerophospho]-N-acetyl-beta-D-mannosaminyl-(1->4)-N-acetyl-alpha-D-glucosaminyl-diphospho-ditrans,octacis-undecaprenol => PolyGroP-WTA. n CDP-glycerol + 4-O-[(2R)-1-Glycerophospho]-N-acetyl-beta-D-mannosaminyl-(1->4)-N-acetyl-alpha-D-glucosaminyl-diphospho-ditrans,octacis-undecaprenol <=> n CMP + PolyGroP-WTA (R12861, EC 2.7.8.12). Catalysed by CDP-glycerol glycerophosphotransferase: OG417_37985, OG417_44240.
